# Protein modification > ADP-ribosylation

Organism: Zoysia japonica ssp. nagirizaki
Source: MapMan bin assignment (PLAZA 5.0)

Protein modification > ADP-ribosylation > protein ADP-ribosyltransferase (PARP) (2):
- Zjn_sc00001.1.g12310.1.sm.mkhc
- Zjn_sc00020.1.g01910.1.sm.mkhc

Identifier: 18.5
Parent bin: Protein modification
Child terms with annotated genes: Protein modification > ADP-ribosylation > protein ADP-ribosyltransferase (PARP) (2)
